Phenylacetate degradation in Microlunatus soli

Class: Aromatic compound metabolism. Proteins placed by automatic annotation (unreviewed entries).

Member: phenylacetate--CoA ligase (EC 6.2.1.30). Genes: SAMN04489812_2992 (A0A1H1UZ31)
  2-phenylacetate + ATP + CoA = phenylacetyl-CoA + AMP + diphosphate [RHEA:20956]
